MapMan bin: External stimuli response > temperature > sensing and signalling > transcriptional coactivator (HEMERA)
Species: Cardamine hirsuta
Database: MapMan bin assignment (PLAZA 5.0)
Identifier: 26.4.1.3
Parent bin: External stimuli response > temperature > sensing and signalling

Genes assigned to this bin (1):
- CARHR128740
